# Tryptophan metabolism - Bifidobacterium breve ACS-071-V-Sch8b
KEGG pathway bbv00380
Organism: Bifidobacterium breve ACS-071-V-Sch8b (Prokaryotes > Bacteria > Actinomycetota > Bifidobacterium)
Genes are placed on KEGG's reference pathway by orthology. The organism may not use every step.
Class: Metabolism > Amino acid metabolism

Reactions
* Indole-3-acetaldehyde => Indole-3-acetate. Indole-3-acetaldehyde + NAD+ + H2O <=> Indole-3-acetate + NADH + H+ (R02678, EC 1.2.1.3). Catalysed by aldehyde dehydrogenase (NAD+): HMPREF9228_1307.
* 2-Oxoadipate => Glutaryl-CoA. 2-Oxoadipate + CoA + NAD+ <=> Glutaryl-CoA + CO2 + NADH + H+ (R01933, EC 1.2.1.-). Catalysed by dihydrolipoyl dehydrogenase: HMPREF9228_1194.
* 5-Hydroxyindoleacetaldehyde => 5-Hydroxyindoleacetate. 5-Hydroxyindoleacetaldehyde + NAD+ + H2O <=> 5-Hydroxyindoleacetate + H+ + NADH (R04903, EC 1.2.1.3). Catalysed by aldehyde dehydrogenase (NAD+): HMPREF9228_1307.
